Tricarboxylic acid cycle in Glycomyces terrestris

Class: Carbohydrate metabolism. Proteins placed by automatic annotation (unreviewed entries).

Sub-pathway: (S)-malate from fumarate
Step 1 of 1: fumarate hydratase (EC 4.2.1.2). Genes: fumC (EIW28_08345, A0A426V144)
  (S)-malate = fumarate + H2O [RHEA:12460]

Sub-pathway: isocitrate from oxaloacetate
Step 1 of 2: citrate synthase (unknown stereospecificity) (EC 2.3.3.16); citrate (Si)-synthase (EC 2.3.3.1). Genes: EIW28_13615 (A0A426UYR4), EIW28_03355 (A0A426V4K1)
  oxaloacetate + acetyl-CoA + H2O = citrate + CoA + H(+) [RHEA:16845]
Step 2 of 2: aconitate hydratase (EC 4.2.1.3). Genes: acnA (EIW28_03610, A0A426V5Q8)
  citrate = D-threo-isocitrate [RHEA:10336]

Sub-pathway: succinyl-CoA from 2-oxoglutarate (dehydrogenase route)
Step 1 of 1: dihydrolipoyllysine-residue succinyltransferase (EC 2.3.1.61); oxoglutarate dehydrogenase (succinyl-transferring) (EC 1.2.4.2). Genes: EIW28_18205 (A0A426UTK8)
  N(6)-[(R)-dihydrolipoyl]-L-lysyl-[protein] + succinyl-CoA = N(6)-[(R)-S(8)-succinyldihydrolipoyl]-L-lysyl-[protein] + CoA [RHEA:15213]
  N(6)-[(R)-lipoyl]-L-lysyl-[protein] + 2-oxoglutarate + H(+) = N(6)-[(R)-S(8)-succinyldihydrolipoyl]-L-lysyl-[protein] + CO2 [RHEA:12188]

Sub-pathway: succinate from succinyl-CoA (ligase route)
Step 1 of 1: succinate--CoA ligase (ADP-forming) (EC 6.2.1.5); succinate--CoA ligase (GDP-forming) (EC 6.2.1.4). Genes: sucC (EIW28_11360, A0A426UXF2), sucD (EIW28_11365, A0A426UXH9)
  succinate + ATP + CoA = succinyl-CoA + ADP + phosphate [RHEA:17661]
  GTP + succinate + CoA = succinyl-CoA + GDP + phosphate [RHEA:22120]

Not placed at a step:
Other members. Genes: EIW28_14100 (A0A426UZ03)
